L-arginine degradation via AST pathway in Neptunomonas qingdaonensis

Class: Amino-acid degradation. Proteins placed by automatic annotation (unreviewed entries).

Sub-pathway: L-glutamate and succinate from L-arginine
Step 2 of 5: N-succinylarginine dihydrolase (EC 3.5.3.23). Genes: astB (SAMN05216175_11366, A0A1I2UJL3)
  N(2)-succinyl-L-arginine + 2 H2O + 2 H(+) = N(2)-succinyl-L-ornithine + 2 NH4(+) + CO2 [RHEA:19533]
Step 4 of 5: succinylglutamate-semialdehyde dehydrogenase (EC 1.2.1.71). Genes: astD (SAMN05216175_11365, A0A1I2UJX0)
  N-succinyl-L-glutamate 5-semialdehyde + NAD(+) + H2O = N-succinyl-L-glutamate + NADH + 2 H(+) [RHEA:10812]
